A KEGG organism pathway
Organism: Rattus norvegicus (rat) (Eukaryotes > Animals > Mammals > Rodents)
Genes are placed on KEGG's reference pathway by orthology. The organism may not use every step.

Interactions and regulation (reference wiring, genes placed by orthology)
- Key: -> activation, -| inhibition, => induced expression, =| repressed expression, --- binding, -+- dissociation, ..> indirect effect, -/- lost interaction, ... state change.
- Vwf group (Vwf, Thbs1, Comp, Thbs4, Thbs2, Thbs3, Lamc1, Lamb1, Lama2, Lama1, Fn1, Col1a2, Col1a1, Col2a1, Col4a1, Col4a2, Col4a5, Col4a3, Col4a6, Col6a4, Col6a2, Col6a1, Col6a6, Col6a3, Col6a5, Col9a1, Col9a2, Col9a3, Lama5, Lama3, Lama4, Lamb2, Lamb3, Lamc2, Lamc3, Chad, Reln, Spp1, Vtn, Tnr, Tnc, Tnn, Ibsp) -> the complex of Itgb1 group (Itgb1, Itgb3, Itgb4, Itgb5, Itgb6, Itgb7, Itgb8) + Itga2b group (Itga2b, Itga1, Itga2, Itga3, Itga4, Itga5, Itga6, Itgav, Itga7, Itga8, Itga9, Itga10, Itga11)
- Itgb1 group --- Cav1/Cav2/Cav3; Prkca/Prkcb/Prkcg
- Itgb1 group -> Src; Ptk2
- Cav1/Cav2/Cav3 -> Fyn
- Fyn -> Shc1 group (Shc1, Shc2, Shc3, Shc4) (phosphorylation)
- Shc1 group -> Grb2
- Grb2 -> Sos2/Sos1
- Sos2/Sos1 -> Hras/Hrasl1
- Hras/Hrasl1 -> Pik3cb group (Pik3cb, Pik3ca, Pik3cd, Pik3r1, Pik3r3, Pik3r2); Raf1
- Pik3cb group is linked to Ilk, Pdpk1, Akt1/Akt2/Akt3 and Vav1/Vav3/Vav2 via Phosphatidylinositol-3,4,5-trisphosphate
- Pdpk1 phosphorylates Akt1/Akt2/Akt3
- Akt1/Akt2/Akt3 -| Gsk3b (phosphorylation)
- Gsk3b -| Ctnnb1 (phosphorylation)
- Ctnnb1 => Ccnd1/Ccnd2/Ccnd3
- Ilk --- Pxn
- Ilk phosphorylates Akt1/Akt2/Akt3
- Pxn --- the complex of Itgb1 group + Itga2b group; Vcl; Parvb/Parva/Parvg
- Pxn ..> Actg1l1/Actb/Actg1
- Parvb/Parva/Parvg --- the complex of Itgb1 group + Itga2b group; Ilk; Actg1l1/Actb/Actg1
- Vcl --- Actn4/Actn1; Tln2/Tln1; Actg1l1/Actb/Actg1
- Tln2/Tln1 --- the complex of Itgb1 group + Itga2b group
- Actn4/Actn1 --- the complex of Itgb1 group + Itga2b group
- Vav1/Vav3/Vav2 -> Rac1/Rac2
- Rac1/Rac2 -> Pak1 group (Pak1, Pak2, Pak3, Pak4, Pak5, Pak6)
- Rac1/Rac2 ..> Mapk10/Mapk9/Mapk8 (phosphorylation)
- Rac1/Rac2 -> Actg1l1/Actb/Actg1 (indirect effect)
- Pak1 group phosphorylates Raf1 and Map2k1
- Pak1 group -| Mylk group (Mylk, Mylk2, Mylk3, Mylk4) (phosphorylation)
- Mylk group -> Myl2 group (Myl2, Myl7, Myl9, Myl10, Myl12a, Myl12b, Myl11) (phosphorylation)
- Myl2 group -> Actg1l1/Actb/Actg1
- Raf1 phosphorylates Map2k1
- Raf1 -| Bad (phosphorylation)
- Map2k1 phosphorylates Mapk1/Mapk3
- Map2k1 -| Bad (phosphorylation)
- Mapk1/Mapk3 phosphorylates Elk1 and Bcl2
- Elk1 => Ccnd1/Ccnd2/Ccnd3; Birc2/Birc3/Xiap
- Mapk10/Mapk9/Mapk8 phosphorylates Jun
- Jun => Ccnd1/Ccnd2/Ccnd3
- Prkca/Prkcb/Prkcg -> Ptk2 (phosphorylation)
- Ptk2 -> Pik3cb group; Grb2
- Ptk2 phosphorylates Src, Rasgrf1 and Bcar1
- Ptk2 -> Shc1 group; Pxn (phosphorylation)
- Ptk2 ..> Capn2
- Rasgrf1 -> Rhoa/Rhoal1
- Rhoa/Rhoal1 -> Diaph1; Rock1/Rock2; Pip5k1b/Pip5k1c/Pip5k1a
- Rock1/Rock2 phosphorylates Myl2 group
- Rock1/Rock2 -| Ppp1ca group (Ppp1ca, Ppp1cc, Ppp1cb, Dlg5l1, Ppp1r12a, Ppp1r12b, Ppp1r12c) (phosphorylation)
- Ppp1ca group -| Myl2 group (dephosphorylation)
- Diaph1 ..> Actg1l1/Actb/Actg1
- Pip5k1b/Pip5k1c/Pip5k1a is linked to Vcl and Actg1l1/Actb/Actg1 via 1-Phosphatidyl-D-myo-inositol 4,5-bisphosphate
- Src phosphorylates Arhgap35/Arhgap5
- Arhgap35/Arhgap5 -| Rhoa/Rhoal1
- Capn2 -| Tln2/Tln1
- Bcar1 -> Crk/Crkl
- Crk/Crkl -> Dock1; Rapgef1; Pxn
- Rapgef1 -> Rap1a/Rap1b
- Rap1a/Rap1b -> Mapk10/Mapk9/Mapk8; Braf
- Braf phosphorylates Map2k1
- Dock1 -> Rac1/Rac2
- Flnb/Flna/Flnc --- the complex of Itgb1 group + Itga2b group
- Zyx --- Actn4/Actn1; Actg1l1/Actb/Actg1
- Vasp --- the complex of Itgb1 group + Itga2b group; Actg1l1/Actb/Actg1
- Pten -| Ptk2 (dephosphorylation)
- Pten -| Phosphatidylinositol-3,4,5-trisphosphate (dephosphorylation)
- Phosphatidylinositol-3,4,5-trisphosphate -> Ilk; Pdpk1; Akt1/Akt2/Akt3
- Cdc42 -> Pak1 group
- Cdc42 -> Actg1l1/Actb/Actg1; Rac1/Rac2 (indirect effect)
- Egf group (Egf, Pdgfa, Pdgfb, Vegfa, Vegfb, Pgf, Vegfc, Vegfd, Pdgfc, Pdgfd, Igf1, Hgf) -> Egfr group (Egfr, Pdgfra, Erbb2, Igf1r, Pdgfrb, Flt1, Flt4, Kdr, Met)
- Egfr group -> Shc1 group; Ptk2; Pik3cb group

Genes
- Col1a2 (84352): collagen alpha-2(I) chain precursor [K06236]
- Col1a1 (29393): collagen alpha-1(I) chain precursor [K06236]
- Col2a1 (25412): collagen alpha-1(II) chain precursor [K19719]
- Col4a1 (290905): collagen alpha-1(IV) chain precursor [K06237]
- Col4a2 (306628): collagen alpha-2(IV) chain [K06237]
- Col4a5 (363457): collagen alpha-5(IV) chain isoform X2 [K06237]
- Col4a3 (363265): collagen alpha-3(IV) chain precursor [K06237]
- Col4a6 (363458): collagen alpha-6(IV) chain isoform X1 [K06237]
- Col6a4 (315981): collagen alpha-4(VI) chain precursor [K06238]
- Col6a2 (361821): collagen alpha-2(VI) chain precursor [K06238]
- Col6a1 (294337): collagen alpha-1(VI) chain [K06238]
- Col6a6 (315979): collagen alpha-6(VI) chain isoform X1 [K06238]
- Col6a3 (367313): collagen alpha-3(VI) chain isoform X1 [K06238]
- Col6a5 (501047): collagen alpha-5(VI) chain isoform X2 [K06238]
- Col9a1 (305104): collagen alpha-1(IX) chain [K08131]
- Col9a2 (362584): collagen alpha-2(IX) chain precursor [K08131]
- Col9a3 (362285): collagen type IX alpha 3 chain precursor [K08131]
- Lama2 (309368): laminin subunit alpha-2 isoform X1 [K05637]
- Lama1 (316758): laminin subunit alpha-1 precursor [K05637]
- Lama5 (140433): laminin subunit alpha-5 precursor [K06240]
- Lama3 (307582): laminin subunit alpha-3 precursor [K06240]
- Lama4 (309816): laminin subunit alpha-4 precursor [K06241]
- Lamb1 (298941): laminin subunit beta-1 isoform X1 [K05636]
- Lamb2 (25473): laminin subunit beta-2 precursor [K06243]
- Lamb3 (305078): laminin subunit beta-3 precursor [K06244]
- Lamc1 (117036): laminin subunit gamma-1 precursor [K05635]
- Lamc2 (192362): laminin subunit gamma-2 precursor [K06246]
- Lamc3 (311862): laminin subunit gamma-3 precursor [K06247]
- Chad (29195): chondroadherin precursor [K06248]
- Reln (24718): reelin precursor [K06249; EC 3.4.21.-]
- Thbs1 (445442): thrombospondin-1 precursor [K16857]
- Comp (25304): cartilage oligomeric matrix protein precursor [K04659]
- Thbs4 (29220): thrombospondin-4 precursor [K04659]
- Thbs2 (292406): thrombospondin-2 precursor [K04659]
- Thbs3 (681309): thrombospondin-3 precursor [K04659]
- Fn1 (25661): fibronectin precursor [K05717]
- Spp1 (25353): osteopontin precursor [K06250]
- Vtn (29169): vitronectin precursor [K06251]
- Tnr (25567): tenascin-R precursor [K06252]
- Tnc (116640): tenascin precursor [K06252]
- Tnn (304913): tenascin-N precursor [K06252]
- Vwf (116669): von Willebrand factor precursor [K03900]
- Ibsp (24477): bone sialoprotein 2 precursor [K06253]
- Itga1 (25118): integrin alpha-1 precursor [K06480]
- Itga2 (170921): integrin alpha-2 [K06481]
- Itga2b (685269): integrin alpha-IIb [K06476]
- Itga3 (360606): Integrin alpha-3 isoform 1 [K06482]
- Itga4 (311144): integrin alpha-4 [K06483]
- Itga5 (315346): integrin alpha-5 [K06484]
- Itga6 (114517): integrin alpha-6 precursor [K06485]
- Itga7 (81008): integrin alpha-7 precursor [K06583]
- Itga8 (364786): integrin alpha-8 [K06584]
- Itga9 (685004): integrin alpha-9 isoform X1 [K06585]
- Itga10 (310683): integrin alpha-10 precursor [K06586]
- Itga11 (315744): integrin alpha-11 precursor [K06587]
- Itgav (296456): integrin alpha-V isoform X1 [K06487]
- Itgb1 (24511): integrin beta-1 precursor [K05719]
- Itgb3 (29302): integrin beta-3 precursor [K06493]
- Itgb4 (25724): integrin beta-4 precursor [K06525]
- Itgb5 (257645): integrin beta-5 precursor [K06588]
- Itgb6 (311061): integrin beta-6 precursor [K06589]
- Itgb7 (25713): integrin beta-7 precursor [K06590]
- Itgb8 (362800): integrin beta-8 [K06591]
- Pdgfa (25266): platelet-derived growth factor subunit A precursor [K04359]
- Pdgfb (24628): platelet-derived growth factor subunit B precursor [K17386]
- Pdgfc (79429): platelet-derived growth factor C precursor [K05450]
- Pdgfd (66018): platelet-derived growth factor D precursor [K05450]
- Egf (25313): pro-epidermal growth factor precursor [K04357]
- Igf1 (24482): insulin-like growth factor I isoform d preproprotein [K05459]
- Vegfa (83785): vascular endothelial growth factor A isoform 6 precursor [K05448]
- Vegfb (89811): vascular endothelial growth factor B precursor [K16858]
- Pgf (94203): placenta growth factor precursor [K16859]
- Vegfc (114111): vascular endothelial growth factor C precursor [K05449]
- Vegfd (360457): vascular endothelial growth factor D precursor [K05449]
- Hgf (24446): hepatocyte growth factor preproprotein [K05460]
- Pdgfra (25267): platelet-derived growth factor receptor alpha precursor [K04363; EC 2.7.10.1]
- Pdgfrb (24629): platelet-derived growth factor receptor beta precursor [K05089; EC 2.7.10.1]
- Igf1r (25718): insulin-like growth factor 1 receptor precursor [K05087; EC 2.7.10.1]
- Kdr (25589): vascular endothelial growth factor receptor 2 precursor [K05098; EC 2.7.10.1]
- Egfr (24329): epidermal growth factor receptor precursor [K04361; EC 2.7.10.1]
- Flt1 (54251): vascular endothelial growth factor receptor 1 isoform 2 precursor [K05096; EC 2.7.10.1]
- Flt4 (114110): vascular endothelial growth factor receptor 3 precursor [K05097; EC 2.7.10.1]
- Met (24553): hepatocyte growth factor receptor precursor [K05099; EC 2.7.10.1]
- Erbb2 (24337): receptor tyrosine-protein kinase erbB-2 precursor [K05083; EC 2.7.10.1]
- Src (83805): proto-oncogene tyrosine-protein kinase Src [K05704; EC 2.7.10.2]
- Arhgap35 (306400): rho GTPase-activating protein 35 [K05732]
- Arhgap5 (299012): rho GTPase-activating protein 5 [K13709]
- Rhoa (117273): transforming protein RhoA [K04513]
- Rhoal1 (297173): ras homolog gene family, member A [K04513]
- Diaph1 (307483): protein diaphanous homolog 1 isoform 1 [K05740]
- Rock1 (81762): rho-associated protein kinase 1 [K04514; EC 2.7.11.39]
- Rock2 (25537): rho-associated protein kinase 2 [K17388; EC 2.7.11.39]
- Myl2 (363925): myosin regulatory light chain 2, ventricular/cardiac muscle isoform [K10351]
- Myl7 (289759): myosin regulatory light chain 2, atrial isoform [K12754]
- Myl9 (296313): myosin regulatory light polypeptide 9 [K12755]
- Myl10 (501831): myosin regulatory light chain 10 [K12756]
- Myl12a (501203): myosin regulatory light chain RLC-A [K12757]
- Myl12b (50685): myosin regulatory light chain 12B [K12757]
- Myl11 (24584): myosin regulatory light chain 11 [K12758]
- Ppp1ca (24668): serine/threonine-protein phosphatase PP1-alpha catalytic subunit [K06269; EC 3.1.3.16]
- Ppp1cc (24669): serine/threonine-protein phosphatase PP1-gamma catalytic subunit isoform 1 [K06269; EC 3.1.3.16]
- Ppp1cb (25594): serine/threonine-protein phosphatase PP1-beta catalytic subunit [K06269; EC 3.1.3.16]
- Dlg5l1 (100363225): disks large homolog 5-like isoform X1 [K06269; EC 3.1.3.16]
- Ppp1r12a (116670): protein phosphatase 1 regulatory subunit 12A [K06270]
- Ppp1r12b (304813): protein phosphatase 1 regulatory subunit 12B [K12329]
- Ppp1r12c (499076): protein phosphatase 1 regulatory subunit 12C [K17457]
- Mylk (288057): myosin light chain kinase, smooth muscle [K00907; EC 2.7.11.18]
- Mylk2 (117558): myosin light chain kinase 2, skeletal/cardiac muscle [K00907; EC 2.7.11.18]
- Mylk3 (291926): myosin light chain kinase 3 [K00907; EC 2.7.11.18]
- Mylk4 (100911165): myosin light chain kinase family member 4 [K00907; EC 2.7.11.18]
- Pip5k1b (309419): phosphatidylinositol 4-phosphate 5-kinase type-1 beta [K00889; EC 2.7.1.68]
- Pip5k1c (314641): phosphatidylinositol 4-phosphate 5-kinase type-1 gamma isoform c [K00889; EC 2.7.1.68]
- Pip5k1a (365865): phosphatidylinositol 4-phosphate 5-kinase type-1 alpha [K00889; EC 2.7.1.68]
- Actg1l1 (100361457): actin [K05692]
- Actb (81822): actin, cytoplasmic 1 [K05692]
- Actg1 (287876): actin, cytoplasmic 2 [K05692]
- Rasgrf1 (192213): ras-specific guanine nucleotide-releasing factor 1 isoform 1 [K04349]
- Capn2 (29154): calpain-2 catalytic subunit [K03853; EC 3.4.22.53]
- Actn4 (63836): alpha-actinin-4 [K05699]
- Actn1 (81634): alpha-actinin-1 [K05699]
- Tln2 (315776): talin-2 isoform X1 [K06271]
- Tln1 (313494): talin-1 [K06271]
- Flnb (306204): filamin-B [K04437, K27392]
- Flna (293860): filamin-A [K04437]
- Flnc (362332): filamin-C [K04437]
- Pxn (360820): paxillin [K05760]
- Ilk (170922): integrin-linked protein kinase [K06272; EC 2.7.11.1]
- Zyx (114636): zyxin [K06273]
- Vasp (361517): vasodilator-stimulated phosphoprotein [K06274]
- Vcl (305679): vinculin [K05700]
- Parvb (362973): beta-parvin [K06275]
- Parva (57341): alpha-parvin [K06275]
- Parvg (689069): gamma-parvin [K06275]
- Pdpk1 (81745): 3-phosphoinositide-dependent protein kinase 1 [K06276; EC 2.7.11.1]
- Akt1 (24185): RAC-alpha serine/threonine-protein kinase [K04456; EC 2.7.11.1]
- Akt2 (25233): RAC-beta serine/threonine-protein kinase [K04456; EC 2.7.11.1]
- Akt3 (29414): RAC-gamma serine/threonine-protein kinase [K04456; EC 2.7.11.1]
- Gsk3b (84027): glycogen synthase kinase-3 beta [K03083; EC 2.7.11.26]
- Ctnnb1 (84353): catenin beta-1 [K02105]
- Prkca (24680): protein kinase C alpha type [K02677; EC 2.7.11.13]
- Prkcb (25023): protein kinase C beta type isoform 2 [K19662; EC 2.7.11.13]
- Prkcg (24681): protein kinase C gamma type [K19663; EC 2.7.11.13]
- Ptk2 (25614): focal adhesion kinase 1 [K05725; EC 2.7.10.2]
- Pik3cb (85243): phosphatidylinositol 4,5-bisphosphate 3-kinase catalytic subunit beta isoform [K00922; EC 2.7.1.153]
- Pik3ca (170911): phosphatidylinositol 4,5-bisphosphate 3-kinase catalytic subunit alpha isoform [K00922; EC 2.7.1.153]
- Pik3cd (366508): phosphatidylinositol 4,5-bisphosphate 3-kinase catalytic subunit delta isoform [K00922; EC 2.7.1.153]
- Pik3r1 (25513): phosphatidylinositol 3-kinase regulatory subunit alpha [K02649]
- Pik3r3 (60664): phosphatidylinositol 3-kinase regulatory subunit gamma [K02649]
- Pik3r2 (29741): phosphatidylinositol 3-kinase regulatory subunit beta [K02649]
- Pten (50557): phosphatidylinositol 3,4,5-trisphosphate 3-phosphatase and dual-specificity protein phosphatase PTEN [K01110; EC 3.1.3.16, 3.1.3.48, 3.1.3.67]
- Vav1 (25156): proto-oncogene vav [K05730]
- Vav3 (295378): guanine nucleotide exchange factor VAV3 [K05730]
- Vav2 (296603): guanine nucleotide exchange factor VAV2 [K05730]
- Rac1 (363875): ras-related C3 botulinum toxin substrate 1 [K04392]
- Rac2 (366957): ras-related C3 botulinum toxin substrate 2 [K07860]
- Pak1 (29431): serine/threonine-protein kinase PAK 1 [K04409; EC 2.7.11.1]
- Pak2 (29432): serine/threonine-protein kinase PAK 2 [K04410; EC 2.7.11.1]
- Pak3 (29433): serine/threonine-protein kinase PAK 3 [K05733; EC 2.7.11.1]
- Pak4 (292756): serine/threonine-protein kinase PAK 4 [K05734; EC 2.7.11.1]
- Pak5 (311450): serine/threonine-protein kinase PAK 5 [K05736; EC 2.7.11.1]
- Pak6 (296078): serine/threonine-protein kinase PAK 6 [K05735; EC 2.7.11.1]
- Cdc42 (64465): cell division control protein 42 homolog [K04393]
- Bcar1 (25414): breast cancer anti-estrogen resistance protein 1 [K05726]
- Crk (54245): adapter molecule crk [K04438]
- Crkl (287942): crk-like protein [K04438]
- Dock1 (309081): dedicator of cytokinesis protein 1 [K13708]
- Rapgef1 (63881): rap guanine nucleotide exchange factor 1 isoform X19 [K06277]
- Rap1a (295347): ras-related protein Rap-1A [K04353]
- Rap1b (171337): ras-related protein Rap-1b [K07836]
- Mapk10 (25272): mitogen-activated protein kinase 10 isoform 2 [K04440; EC 2.7.11.24]
- Mapk9 (50658): mitogen-activated protein kinase 9 isoform 2 [K04440; EC 2.7.11.24]
- Mapk8 (116554): mitogen-activated protein kinase 8 [K04440; EC 2.7.11.24]
- Jun (24516): transcription factor AP-1 [K04448]
- Braf (114486): serine/threonine-protein kinase B-raf isoform X6 [K04365; EC 2.7.11.1]
- Cav1 (25404): caveolin-1 isoform alpha [K06278]
- Cav2 (363425): caveolin-2 [K12958]
- Cav3 (29161): caveolin-3 [K12959]
- Fyn (25150): tyrosine-protein kinase Fyn [K05703; EC 2.7.10.2]
- Shc1 (85385): SHC-transforming protein 1 isoform b [K06279]
- Shc2 (314612): SHC-transforming protein 2 [K17447]
- Shc3 (114858): SHC-transforming protein 3 [K17448]
- Shc4 (679845): SHC-transforming protein 4 [K17449]
- Grb2 (81504): growth factor receptor-bound protein 2 [K04364]
- Sos2 (85384): son of sevenless homolog 2 [K03099]
- Sos1 (313845): son of sevenless homolog 1 [K03099]
- Hras (293621): GTPase HRas [K02833]
- Hrasl1 (367858): GTPase HRas [K02833]
- Raf1 (24703): RAF proto-oncogene serine/threonine-protein kinase [K04366; EC 2.7.11.1]
- Map2k1 (170851): dual specificity mitogen-activated protein kinase kinase 1 [K04368; EC 2.7.12.2]
- Mapk1 (116590): mitogen-activated protein kinase 1 [K04371; EC 2.7.11.24]
- Mapk3 (50689): mitogen-activated protein kinase 3 [K04371; EC 2.7.11.24]
- Elk1 (314436): ETS domain-containing protein Elk-1 [K04375]
- Ccnd1 (58919): G1/S-specific cyclin-D1 [K04503]
- Ccnd2 (64033): G1/S-specific cyclin-D2 [K10151]
- Ccnd3 (25193): G1/S-specific cyclin-D3 [K10152]
- Birc2 (60371): baculoviral IAP repeat-containing protein 2 [K16060]
- Birc3 (78971): baculoviral IAP repeat-containing protein 3 [K16060]
- Xiap (63879): E3 ubiquitin-protein ligase XIAP [K04725; EC 2.3.2.27]
- Bad (64639): bcl2-associated agonist of cell death [K02158]
- Bcl2 (24224): apoptosis regulator Bcl-2 [K02161]

Compounds on the reference map, across all species
1-Phosphatidyl-D-myo-inositol 4,5-bisphosphate; Phosphatidylinositol-3,4,5-trisphosphate

Name of this pathway: Focal adhesion - Rattus norvegicus (rat)
KEGG pathway rno04510
Class: Cellular Processes > Cellular community - eukaryotes

Cell-matrix adhesions play essential roles in important biological processes including cell motility, cell proliferation, cell differentiation, regulation of gene expression and cell survival. At the cell-extracellular matrix contact points, specialized structures are formed and termed focal adhesions, where bundles of actin filaments are anchored to transmembrane receptors of the integrin family through a multi-molecular complex of junctional plaque proteins. Some of the constituents of focal adhesions participate in the structural link between membrane receptors and the actin cytoskeleton, while others are signalling molecules, including different protein kinases and phosphatases, their substrates, and various adapter proteins. Integrin signaling is dependent upon the non-receptor tyrosine kinase activities of the FAK and src proteins as well as the adaptor protein functions of FAK, src and Shc to initiate downstream signaling events. These signalling events culminate in reorganization of the actin cytoskeleton; a prerequisite for changes in cell shape and motility, and gene expression. Similar morphological alterations and modulation of gene expression are initiated by the binding of growth factors to their respective receptors, emphasizing the considerable crosstalk between adhesion- and growth factor-mediated signalling.

Related pathways
- MAPK signaling pathway; Cytokine-cytokine receptor interaction; Phosphatidylinositol signaling system; Cell cycle; PI3K-Akt signaling pathway; Wnt signaling pathway; ECM-receptor interaction; Regulation of actin cytoskeleton

References
- Berman AE et al. Integrins: structure and signaling. Biochemistry (Mosc) 68:1284-99 (2003) doi:10.1023/b:biry.0000011649.03634.74
- Lee JW and Juliano R. Mitogenic signal transduction by integrin- and growth factor receptor-mediated pathways. Mol Cells 17:188-202 (2004)
- Danen EH and Yamada KM. Fibronectin, integrins, and growth control. J Cell Physiol 189:1-13 (2001) doi:10.1002/jcp.1137
- Guo W and Giancotti FG. Integrin signalling during tumour progression. Nat Rev Mol Cell Biol 5:816-26 (2004) doi:10.1038/nrm1490
- Petit V and Thiery JP. Focal adhesions: structure and dynamics. Biol Cell 92:477-94 (2000) doi:10.1016/S0248-4900(00)01101-1
- Stupack DG and Cheresh DA. Get a ligand, get a life: integrins, signaling and cell survival. J Cell Sci 115:3729-38 (2002) doi:10.1242/jcs.00071
- Parsons JT. Focal adhesion kinase: the first ten years. J Cell Sci 116:1409-16 (2003) doi:10.1242/jcs.00373
- Mitra SK et al. Focal adhesion kinase: in command and control of cell motility. Nat Rev Mol Cell Biol 6:56-68 (2005) doi:10.1038/nrm1549
- Comoglio PM et al. Interactions between growth factor receptors and adhesion molecules: breaking the rules. Curr Opin Cell Biol 15:565-71 (2003) doi:10.1016/S0955-0674(03)00096-6
- Schlaepfer DD and Mitra SK. Multiple connections link FAK to cell motility and invasion. Curr Opin Genet Dev 14:92-101 (2004) doi:10.1016/j.gde.2003.12.002
- Burridge K and Wennerberg K. Rho and Rac take center stage. Cell 116:167-79 (2004) doi:10.1016/S0092-8674(04)00003-0
- Schmitz AA et al. Rho GTPases: signaling, migration, and invasion. Exp Cell Res 261:1-12 (2000) doi:10.1006/excr.2000.5049
- Vanhaesebroeck B and Alessi DR. The PI3K-PDK1 connection: more than just a road to PKB. Biochem J 346 Pt 3:561-76 (2000) doi:10.1042/bj3460561
- Nicholson KM and Anderson NG. The protein kinase B/Akt signalling pathway in human malignancy. Cell Signal 14:381-95 (2002) doi:10.1016/S0898-6568(01)00271-6
- Oloumi A et al. Regulation of E-cadherin expression and beta-catenin/Tcf transcriptional activity by the integrin-linked kinase. Biochim Biophys Acta 1691:1-15 (2004) doi:10.1016/j.bbamcr.2003.12.002
- Turner CE. Paxillin and focal adhesion signalling. Nat Cell Biol 2:E231-6 (2000) doi:10.1038/35046659
- Hlobilkova A et al. The mechanism of action of the tumour suppressor gene PTEN. Biomed Pap Med Fac Univ Palacky Olomouc Czech Repub 147:19-25 (2003)
